UDP-alpha-D-glucuronate biosynthesis in Botrytis fragariae

Class: Nucleotide-sugar biosynthesis. Proteins placed by automatic annotation (unreviewed entries).

Sub-pathway: UDP-alpha-D-glucuronate from UDP-alpha-D-glucose
Step 1 of 1: UDP-glucose 6-dehydrogenase (EC 1.1.1.22). Genes: Bfra_005615 (A0A8H6AR36)
  UDP-alpha-D-glucose + 2 NAD(+) + H2O = UDP-alpha-D-glucuronate + 2 NADH + 3 H(+) [RHEA:23596]
